Mismatch repair - Nocardioides faecalis
KEGG pathway nfc03430
Organism: Nocardioides faecalis (Prokaryotes > Bacteria > Actinomycetota > Nocardioides)
Genes are placed on KEGG's reference pathway by orthology. The organism may not use every step.
Class: Genetic Information Processing > Replication and repair

[Genes]
- KG111_12330: ATP-dependent DNA helicase UvrD2 [K03657; EC 5.6.2.4]
- KG111_12350: ATP-dependent helicase [K03657; EC 5.6.2.4]
- pcrA (KG111_14525): DNA helicase PcrA [K03657; EC 5.6.2.4]
- KG111_14900: exodeoxyribonuclease VII large subunit [K03601; EC 3.1.11.6]
- KG111_14905: exodeoxyribonuclease VII small subunit [K03602; EC 3.1.11.6]
- KG111_07680: single-stranded DNA-binding protein [K03111]
- ssb (KG111_12920): single-stranded DNA-binding protein [K03111]
- KG111_17920: single-stranded DNA-binding protein [K03111]
- dnaE (KG111_10755): DNA polymerase III subunit alpha [K02337; EC 2.7.7.7]
- dnaN (KG111_00010): DNA polymerase III subunit beta [K02338; EC 2.7.7.7]
- KG111_01445: DNA polymerase III subunit gamma and tau [K02343; EC 2.7.7.7]
- holA (KG111_05805): DNA polymerase III subunit delta [K02340; EC 2.7.7.7]
- KG111_01015: DNA polymerase III subunit delta' [K02341; EC 2.7.7.7]
- KG111_11120: DEDD exonuclease domain-containing protein [K02342; EC 2.7.7.7]
- ligA (KG111_04430): NAD-dependent DNA ligase LigA [K01972; EC 6.5.1.2]
